# Secondary metabolism > terpenoids > mevalonate pathway > mevalonate kinase

Organism: Tripterygium wilfordii
Source: MapMan bin assignment (PLAZA 5.0)

Genes assigned to this bin (2):
- TWI36G1635
- TWI12G0310

Identifier: 9.1.1.4
Parent bin: Secondary metabolism > terpenoids > mevalonate pathway
